A KEGG organism pathway
Organism: Sphingobacterium sp. DR205 (Prokaryotes > Bacteria > Bacteroidota > Sphingobacterium)
Derived from the reference map by orthology, which does not show that the pathway is active here.

Reaction sequence 1:
1) D-Galacturonate <=> D-Tagaturonate (R01983, EC 5.3.1.12). Catalysed by glucuronate isomerase: uxaC (G6053_29270).
2) D-Tagaturonate => D-Altronate. D-Altronate + NAD+ <=> D-Tagaturonate + NADH + H+ (R02555, EC 1.1.1.58). Catalysed by tagaturonate reductase: G6053_29260.
3) D-Altronate => 2-Dehydro-3-deoxy-D-gluconate. D-Altronate <=> 2-Dehydro-3-deoxy-D-gluconate + H2O (R01540, EC 4.2.1.7). Catalysed by altronate hydrolase: G6053_06100, G6053_29265.
4) 2-Dehydro-3-deoxy-D-gluconate <=> 2-Dehydro-3-deoxy-6-phospho-D-gluconate. ATP + 2-Dehydro-3-deoxy-D-gluconate <=> ADP + 2-Dehydro-3-deoxy-6-phospho-D-gluconate (R01541, EC 2.7.1.45). Catalysed by 2-dehydro-3-deoxygluconokinase: G6053_29275.
5) 2-Dehydro-3-deoxy-6-phospho-D-gluconate <=> Pyruvate + D-Glyceraldehyde 3-phosphate. 2-Dehydro-3-deoxy-6-phospho-D-gluconate <=> D-Glyceraldehyde 3-phosphate + Pyruvate (R05605, EC 4.1.2.14). Catalysed by 2-dehydro-3-deoxyphosphogluconate aldolase / (4S)-4-hydroxy-2-oxoglutarate aldolase: G6053_29280.

Further reactions:
UDP-glucose <=> UDP-glucuronate. UDP-glucose + H2O + 2 NAD+ <=> UDP-glucuronate + 2 NADH + 2 H+ (R00286, EC 1.1.1.22). Catalysed by UDPglucose 6-dehydrogenase: G6053_28860.
beta-D-Glucuronoside => D-Glucuronate. H2O + beta-D-Glucuronoside <=> D-Glucuronate + Alcohol (R01478, EC 3.2.1.31). Catalysed by beta-glucuronidase: G6053_15865, G6053_23030.
D-Xylulose <=> D-Xylulose 5-phosphate. ATP + D-Xylulose <=> ADP + D-Xylulose 5-phosphate (R01639, EC 2.7.1.17). Catalysed by xylulokinase: G6053_06230.
Pectin => Pectate. Pectin + n H2O <=> n Methanol + Pectate (R02362, EC 3.1.1.11). Catalysed by pectinesterase: G6053_07100, G6053_07145.
D-Glucuronate <=> D-Fructuronate (R01482, EC 5.3.1.12). Catalysed by glucuronate isomerase: uxaC.
D-Mannonate <=> 2-Dehydro-3-deoxy-D-gluconate. D-Mannonate <=> 2-Dehydro-3-deoxy-D-gluconate + H2O (R05606, EC 4.2.1.8). Catalysed by mannonate dehydratase: uxuA (G6053_21220).
L-Xylulose <=> L-Lyxose (R01906, EC 5.3.1.-). Catalysed by L-rhamnose isomerase / sugar isomerase: G6053_27565.
2,5-Dioxopentanoate => 2-Oxoglutarate. 2,5-Dioxopentanoate + NADP+ + H2O <=> 2-Oxoglutarate + NADPH + H+ (R00264, EC 1.2.1.26). Catalysed by 2,5-dioxopentanoate dehydrogenase: G6053_08345.
D-Xylose <=> D-Xylulose (R01432, EC 5.3.1.5). Catalysed by xylose isomerase: xylA (G6053_06235).
Pectate => 4-(4-Deoxy-alpha-D-gluc-4-enuronosyl)-D-galacturonate. Pectate <=> 4-(4-Deoxy-alpha-D-gluc-4-enuronosyl)-D-galacturonate + Pectate (R02361, EC 4.2.2.2). Catalysed by pectate lyase: G6053_07830.
5-Dehydro-4-deoxy-D-glucuronate <=> (4S)-4,6-Dihydroxy-2,5-dioxohexanoate (R04383, EC 5.3.1.17). Catalysed by 4-deoxy-L-threo-5-hexosulose-uronate ketol-isomerase: kduI (G6053_00100).
4-Deoxy-L-threo-hex-4-enopyranuronate <=> 5-Dehydro-4-deoxy-D-glucuronate (R13196, EC 4.2.99.25). Catalysed by unsaturated pyranuronate lyase: G6053_20615.
2-Dehydro-3-deoxy-D-gluconate <=> (4S)-4,6-Dihydroxy-2,5-dioxohexanoate. 2-Dehydro-3-deoxy-D-gluconate + NAD+ <=> (4S)-4,6-Dihydroxy-2,5-dioxohexanoate + NADH + H+ (R01542, EC 1.1.1.127). Catalysed by 2-dehydro-3-deoxy-D-gluconate 5-dehydrogenase: G6053_00090.
D-Ribulose 5-phosphate <=> D-Xylulose 5-phosphate (R01529, EC 5.1.3.1). Catalysed by ribulose-phosphate 3-epimerase: G6053_12150.
D-Ribulose <=> D-Ribulose 5-phosphate. ATP + D-Ribulose <=> ADP + D-Ribulose 5-phosphate (R01526, EC 2.7.1.16). Catalysed by L-ribulokinase: G6053_27840.
L-Arabinose <=> L-Ribulose (R01761, EC 5.3.1.4). Catalysed by L-arabinose isomerase: araA (G6053_27830).
L-Ribulose <=> L-Ribulose 5-phosphate. ATP + L-Ribulose <=> ADP + L-Ribulose 5-phosphate (R02439, EC 2.7.1.16). Catalysed by L-ribulokinase: G6053_27840.
L-Ribulose 5-phosphate <=> D-Xylulose 5-phosphate (R05850, EC 5.1.3.4). Catalysed by L-ribulose-5-phosphate 4-epimerase: G6053_27835.

This pathway is Pentose and glucuronate interconversions - Sphingobacterium sp. DR205.
KEGG pathway spdr00040
Class: Metabolism > Carbohydrate metabolism

Modules complete in this genome:
Galacturonate degradation, bacteria, galacturonate => pyruvate + glyceraldehyde-3P (M00631)
